One subsystem of Photobacterium_phosphoreum_A38_bc82_testmultiplegenomes (TheMEMOLab/SalmonMicrobialGenomeAtlas_SMGA), a genome-scale metabolic model of Photobacterium phosphoreum: 3 reactions and 7 genes.

1. Coenzyme F420 hydrogenase
   Coenzyme F420 [cytosol] + Hydrogen [cytosol] + 2 H+ [cytosol] => Reduced coenzyme F420 [cytosol] + 2 H+ [extracellular space]
   Genes: Photobacterium_phosphoreum_A38_bc82__testmultiplegenomes.RAST.CDS.2211 or Photobacterium_phosphoreum_A38_bc82__testmultiplegenomes.RAST.CDS.2213 or Photobacterium_phosphoreum_A38_bc82__testmultiplegenomes.RAST.CDS.4076 or Photobacterium_phosphoreum_A38_bc82__testmultiplegenomes.RAST.CDS.197 or Photobacterium_phosphoreum_A38_bc82__testmultiplegenomes.RAST.CDS.2212

2. formaldehyde dehydrogenase, EC 1.1.1, 1.1.1.284
   hydroxymethylglutathione + NAD+ <=> S-formylglutathionate(1-) + H+ + NADH  (cytosol)
   Genes: Photobacterium_phosphoreum_A38_bc82__testmultiplegenomes.RAST.CDS.1695 or Photobacterium_phosphoreum_A38_bc82__testmultiplegenomes.RAST.CDS.348

3. S-(hydroxymethyl)glutathione:NADP+ oxidoreductase
   S-(hydroxymethyl)glutathione(1-) + NADP+ <=> S-formylglutathionate(1-) + H+ + NADPH  (cytosol)
   Genes: Photobacterium_phosphoreum_A38_bc82__testmultiplegenomes.RAST.CDS.1695 or Photobacterium_phosphoreum_A38_bc82__testmultiplegenomes.RAST.CDS.348

Genes: Photobacterium_phosphoreum_A38_bc82__testmultiplegenomes.RAST.CDS.2211, Photobacterium_phosphoreum_A38_bc82__testmultiplegenomes.RAST.CDS.2213, Photobacterium_phosphoreum_A38_bc82__testmultiplegenomes.RAST.CDS.4076, Photobacterium_phosphoreum_A38_bc82__testmultiplegenomes.RAST.CDS.197, Photobacterium_phosphoreum_A38_bc82__testmultiplegenomes.RAST.CDS.2212, Photobacterium_phosphoreum_A38_bc82__testmultiplegenomes.RAST.CDS.1695, Photobacterium_phosphoreum_A38_bc82__testmultiplegenomes.RAST.CDS.348

Subsystem: Methane metabolism